Pathway: Lysosome - Neoasaia chiangmaiensis
KEGG pathway nch04142
Organism: Neoasaia chiangmaiensis (Prokaryotes > Bacteria > Alphaproteobacteria > Neoasaia)
Projected from a reference pathway through KEGG orthologs, so not all of it need apply to this organism.
Class: Cellular Processes > Transport and catabolism

Genes
* A0U93_05815: beta-N-acetylhexosaminidase [K12373; EC 3.2.1.52]
* A0U93_13755: hypothetical protein [K14379; EC 3.1.3.2]
